Coenzyme metabolism > NAD/NADP biosynthesis > Preiss-Handler salvage pathway > nicotinate phosphoribosyltransferase (NAPRT)
Trochodendron aralioides, MapMan bin assignment (PLAZA 5.0)

Identifier: 7.9.2.2
Parent bin: Coenzyme metabolism > NAD/NADP biosynthesis > Preiss-Handler salvage pathway

Genes assigned to this bin (2):
- TAR381G0597
- TAR625G1079
